Methane metabolism - Echinicola strongylocentroti
KEGG pathway est00680
Organism: Echinicola strongylocentroti (Prokaryotes > Bacteria > Bacteroidota > Echinicola)
Derived from the reference map by orthology, which does not show that the pathway is active here.
Class: Metabolism > Energy metabolism

Methane is metabolized principally by methanotrophs and methanogens in the global carbon cycle. Methanotrophs consume methane as the only source of carbon, while methanogens produce methane as a metabolic byproduct. Methylotrophs, which are microorganisms that can obtain energy for growth by oxidizing one-carbon compounds, such as methanol and methane, are situated between methanotrophs and methanogens. Methanogens can obtain energy for growth by converting a limited number of substrates to methane under anaerobic conditions. Three types of methanogenic pathways are known: CO2 to methane, methanol to methane, and acetate to methane. Methanogens use 2-mercaptoethanesulfonate (CoM; coenzyme M) as the terminal methyl carrier in methanogenesis and have four enzymes for CoM biosynthesis. Coenzyme B-Coenzyme M heterodisulfide reductase (Hdr), requiring for the final reaction steps of methanogenic pathway, is divided into two types: cytoplasmic HdrABC in most methanogens and membrane-bound HdrED in Methanosarcina species. In methanotrophs and methyltrophs methane is oxidized to form formaldehyde, which is at the diverging point for further oxidation to CO2 for energy source and assimilation for biosynthesis. There are three pathways that convert formaldehyde to C2 or C3 compounds: serine pathway, ribulose monophosphate pathway, and xylulose monophosphate pathway. The first two pathways are found in prokaryotes and the third is found in yeast. As a special case of methylotrophs, various amines can be used as carbon sources in trimethylamine metabolism.

## Coenzyme M biosynthesis (module M00358, partly present)
(1) Phosphoenolpyruvate => (2R)-O-Phospho-3-sulfolactate. (2R)-O-Phospho-3-sulfolactate <=> Sulfite + Phosphoenolpyruvate (R07476, EC 4.4.1.19). Catalysed by phosphosulfolactate synthase: DN752_12365.
(2) (2R)-O-Phospho-3-sulfolactate => (2R)-3-Sulfolactate. (2R)-O-Phospho-3-sulfolactate + H2O <=> (2R)-3-Sulfolactate + Orthophosphate (R05789, EC 3.1.3.71). Catalysed by 2-phosphosulfolactate phosphatase: DN752_07020.
(3) (2R)-3-Sulfolactate => 3-Sulfopyruvate. (2R)-3-Sulfolactate + NAD+ <=> 3-Sulfopyruvate + NADH + H+ (R07136, EC 1.1.1.337, 1.1.1.37). Catalysed by malate dehydrogenase: mdh (DN752_16025); L-2-hydroxycarboxylate dehydrogenase (NAD+): DN752_07350.
(4) 3-Sulfopyruvate => Sulfoacetaldehyde. Reaction R05774. No gene is listed for this step.
(5) Sulfoacetaldehyde => Coenzyme M. Reaction R09153. No gene is listed for this step.

## Serine biosynthesis, glycerate-3P => serine (module M00020, partly present)
(1) 3-Phospho-D-glycerate => 3-Phosphonooxypyruvate. 3-Phospho-D-glycerate + NAD+ <=> 3-Phosphonooxypyruvate + NADH + H+ (R01513, EC 1.1.1.95). Catalysed by D-3-phosphoglycerate dehydrogenase / 2-oxoglutarate reductase: DN752_07455, DN752_20235.
(2) 3-Phosphonooxypyruvate => O-Phospho-L-serine. O-Phospho-L-serine + 2-Oxoglutarate <=> 3-Phosphonooxypyruvate + L-Glutamate (R04173, EC 2.6.1.52). Catalysed by phosphoserine aminotransferase: DN752_15005.
(3) O-Phospho-L-serine => L-Serine. Reaction R00582. No gene is listed for this step.

## Formaldehyde assimilation, xylulose monophosphate pathway (module M00344, partly present)
(1) Formaldehyde => Glycerone. Reaction R01440. No gene is listed for this step.
(2) Glycerone => Glycerone phosphate. Reaction R01011. No gene is listed for this step.
(3) Glycerone phosphate <=> D-Fructose 1,6-bisphosphate. D-Fructose 1,6-bisphosphate <=> Glycerone phosphate + D-Glyceraldehyde 3-phosphate (R01068, EC 4.1.2.13). Catalysed by fructose-bisphosphate aldolase, class II: DN752_20570.
(4) D-Fructose 1,6-bisphosphate => D-Fructose 6-phosphate. D-Fructose 1,6-bisphosphate + H2O <=> D-Fructose 6-phosphate + Orthophosphate (R00762, EC 3.1.3.11). Catalysed by fructose-1,6-bisphosphatase I: DN752_15125, DN752_22795.

## Further reactions
Glycine => L-Serine. 5,10-Methylenetetrahydrofolate + Glycine + H2O <=> Tetrahydrofolate + L-Serine (R00945, EC 2.1.2.1). Catalysed by glycine hydroxymethyltransferase: glyA (DN752_11965).
2-Phospho-D-glycerate <=> Phosphoenolpyruvate. 2-Phospho-D-glycerate <=> Phosphoenolpyruvate + H2O (R00658, EC 4.2.1.11). Catalysed by enolase 1/2/3: DN752_07665.
Phosphoenolpyruvate => Oxaloacetate. Orthophosphate + Oxaloacetate <=> H2O + Phosphoenolpyruvate + CO2 (R00345, EC 4.1.1.31). Catalysed by phosphoenolpyruvate carboxylase: DN752_01995.
Oxaloacetate => (S)-Malate. (S)-Malate + NAD+ <=> Oxaloacetate + NADH + H+ (R00342, EC 1.1.1.37). Catalysed by malate dehydrogenase: mdh.
Coenzyme M 7-mercaptoheptanoylthreonine-phosphate heterodisulfide => Coenzyme B + Coenzyme M. Coenzyme M 7-mercaptoheptanoylthreonine-phosphate heterodisulfide + Dihydromethanophenazine <=> Coenzyme B + Coenzyme M + Methanophenazine (R04540, EC 1.8.98.1). Catalysed by heterodisulfide reductase subunit D: DN752_09990.
Acetate <=> Acetyl-CoA. ATP + Acetate + CoA <=> AMP + Diphosphate + Acetyl-CoA (R00235, EC 6.2.1.1). Catalysed by acetyl-CoA synthetase: acs (DN752_12450).
L-Tyrosine => Tyramine. L-Tyrosine <=> Tyramine + CO2 (R00736, EC 4.1.1.25). Catalysed by tyrosine decarboxylase / aspartate 1-decarboxylase: DN752_12380.
D-Fructose 6-phosphate => D-Fructose 1,6-bisphosphate. ATP + D-Fructose 6-phosphate <=> ADP + D-Fructose 1,6-bisphosphate (R00756, EC 2.7.1.11). Catalysed by 6-phosphofructokinase 1: pfkA (DN752_17245), pfkA (DN752_17515).
L-Serine => 5,10-Methylenetetrahydromethanopterin. L-Serine + 5,6,7,8-Tetrahydromethanopterin <=> 5,10-Methylenetetrahydromethanopterin + Glycine + H2O (R09099, EC 2.1.2.1). Catalysed by glycine hydroxymethyltransferase: glyA.
2-Phospho-D-glycerate <=> 3-Phospho-D-glycerate (R01518, EC 5.4.2.12). Catalysed by 2,3-bisphosphoglycerate-independent phosphoglycerate mutase: DN752_10430.
S-(Hydroxymethyl)glutathione => S-Formylglutathione. S-(Hydroxymethyl)glutathione + NAD+ <=> S-Formylglutathione + NADH + H+ (R06983, EC 1.1.1.284). Catalysed by S-(hydroxymethyl)glutathione dehydrogenase / alcohol dehydrogenase: DN752_05285.

## Compounds on the reference map, across all species
CO2; Pyruvate; Acetyl-CoA; Acetate; Oxaloacetate; Glycine; Glyoxylate; Formate; L-Serine; Formaldehyde; Phosphoenolpyruvate; L-Tyrosine; D-Fructose 6-phosphate; Tetrahydrofolate; Glycerone phosphate; D-Glyceraldehyde 3-phosphate; Methanol; 5,10-Methylenetetrahydrofolate; (S)-Malate; Hydroxypyruvate; Glycerone; 3-Phospho-D-glycerate; D-Ribulose 5-phosphate; Methylamine; Acetyl phosphate; D-Xylulose 5-phosphate; CO; D-Glycerate; 2-Oxoadipate; D-Fructose 1,6-bisphosphate; Tyramine; Dimethylamine; Trimethylamine; Sulfoacetaldehyde; 2-Phospho-D-glycerate; Methanofuran; Coenzyme F420; Formylmethanofuran; O-Phospho-L-serine; S-Formylglutathione; N-Methyl-L-glutamate; Reduced coenzyme F420; Trimethylamine N-oxide; 5,6,7,8-Tetrahydromethanopterin; 5-Formyl-5,6,7,8-tetrahydromethanopterin; Methane; 3-Phosphonooxypyruvate; Coenzyme M; 2-(Methylthio)ethanesulfonate; 5,10-Methenyltetrahydromethanopterin; L-Malyl-CoA; 5,10-Methylenetetrahydromethanopterin; 5-Methyl-5,6,7,8-tetrahydromethanopterin; Coenzyme B; 5-Amino-6-(1-D-ribitylamino)uracil; Coenzyme M 7-mercaptoheptanoylthreonine-phosphate heterodisulfide; 3-Sulfopyruvate; D-arabino-Hex-3-ulose 6-phosphate; (2R)-O-Phospho-3-sulfolactate; (2R)-3-Sulfolactate; S-(Hydroxymethyl)glutathione; (R)-(Homo)2-citrate; 2-Oxopimelate; 2-Oxosuberate; 7-Oxoheptanoic acid; 7-Mercaptoheptanoic acid; 7-Mercaptoheptanoylthreonine; (-)-threo-Iso(homo)2-citrate; (R)-(Homo)3-citrate; (-)-threo-Iso(homo)3-citrate; 5-Methyl-H4SPT; Tetrahydrosarcinapterin; Coenzyme F420-3; Coenzyme F420-1; Coenzyme F420-0; 7,8-Didemethyl-8-hydroxy-5-deazariboflavin; (2S)-Lactyl-2-diphospho-5'-guanosine; (2S)-2-Phospholactate; cis-(Homo)2-aconitate; cis-(Homo)3-aconitate; gamma-Glutamyltyramine; (5-Formylfuran-3-yl)methyl phosphate; [5-(Aminomethyl)furan-3-yl]methyl phosphate; [5-(Aminomethyl)furan-3-yl]methyl diphosphate; (4-{4-[2-(gamma-L-Glutamylamino)ethyl]phenoxymethyl}furan-2-yl)methanamine; 5-Amino-5-(4-hydroxybenzyl)-6-(D-ribitylimino)-5,6-dihydrouracil; Dehydro coenzyme F420-0; Enolpyruvoyl-2-diphospho-5'-guanosine

## Related pathways
Glycolysis / Gluconeogenesis; Pentose phosphate pathway; Glycine, serine and threonine metabolism; Lysine biosynthesis; Glyoxylate and dicarboxylate metabolism; Other carbon fixation pathways; Riboflavin metabolism; Folate biosynthesis; Nitrogen metabolism; Sulfur metabolism
